Thyroid hormone biosynthesis in Origma solitaria

Class: Hormone biosynthesis. Proteins placed by automatic annotation (unreviewed entries).

Member: NAD(P)H oxidase (H2O2-forming) (EC 1.6.3.1). Genes: Duox2 (ORISOL_R04840, A0A7K6CX08)
  NADH + O2 + H(+) = H2O2 + NAD(+) [RHEA:11264]
  NADPH + O2 + H(+) = H2O2 + NADP(+) [RHEA:11260]
